KDO(2)-lipid A biosynthesis in Alteromonas aestuariivivens

Class: Glycolipid biosynthesis. Proteins placed by automatic annotation (unreviewed entries).

Sub-pathway: KDO(2)-lipid A from CMP-3-deoxy-D-manno-octulosonate and lipid IV(A)
Step 3 of 4: Kdo2-lipid IVA acyltransferase (EC 2.3.1.241). Genes: lpxL (DXV75_01555, A0A3D8MEI2)
  an alpha-Kdo-(2->4)-alpha-Kdo-(2->6)-lipid IVA + a fatty acyl-[ACP] = an alpha-Kdo-(2->4)-alpha-Kdo-(2->6)-(acyl)-lipid IVA + holo-[ACP] [RHEA:69396]

Not placed at a step:
Other members. Genes: acpP (DXV75_05170, A0A3D8MCM0)
